One subsystem of AGORA2 Gordonia terrae NBRC 100016, a genome-scale metabolic model of Gordonia terrae NBRC 100016, version 2.01: 5 reactions and 29 genes.
Reactions are grouped by the subsystem they have in other AGORA2 strains.

- 3-hydroxypropanoyl-CoA(4-) + H2O -> 3-hydroxypropionate + CoA + H+ in the cytoplasm. 3-Hydroxyisobutyryl-Coenzyme A Hydrolase (EC 3.1.2.4), encoded by g.241256.CDS.67 or g.241256.CDS.2737. MetaNetX MNXR160.
- 4-Aminobutanal + H2O + NAD+ -> 4-Aminobutanoate + 2 H+ + NADH in the cytoplasm. Aminobutyraldehyde Dehydrogenase (EC 1.2.1.-, 1.2.1.19, 1.2.1.3), encoded by g.241256.CDS.921 or g.241256.CDS.5039 or g.241256.CDS.1283 or g.241256.CDS.4501 or g.241256.CDS.1568 or g.241256.CDS.1808 or g.241256.CDS.3767 or g.241256.CDS.2638 or g.241256.CDS.2871 or g.241256.CDS.2237 or g.241256.CDS.4691 or g.241256.CDS.2956 or g.241256.CDS.3477 or g.241256.CDS.1953 or g.241256.CDS.1221 or g.241256.CDS.2064 or g.241256.CDS.2965 or g.241256.CDS.4291 or g.241256.CDS.3522 or g.241256.CDS.3072 or g.241256.CDS.809 or g.241256.CDS.4733 or g.241256.CDS.3574 or g.241256.CDS.4252 or g.241256.CDS.1169 or g.241256.CDS.2893. Rhea 19108; KEGG R02549; MetaNetX MNXR95191.
- 4-Aminobutanal + H2O + NADP+ <-> 4-Aminobutanoate + 2 H+ + NADPH in the cytoplasm. 4-Aminobutyraldehyde:nad[c]+ oxidoreductase (EC 1.2.1.3), encoded by g.241256.CDS.809 or g.241256.CDS.4291 or g.241256.CDS.3522 or g.241256.CDS.3072 or g.241256.CDS.1169 or g.241256.CDS.4252 or g.241256.CDS.3574 or g.241256.CDS.4733 or g.241256.CDS.4501 or g.241256.CDS.1283 or g.241256.CDS.1808 or g.241256.CDS.1568 or g.241256.CDS.5039 or g.241256.CDS.921 or g.241256.CDS.2064 or g.241256.CDS.1221 or g.241256.CDS.1953 or g.241256.CDS.2965 or g.241256.CDS.2237 or g.241256.CDS.2871 or g.241256.CDS.3767 or g.241256.CDS.2638 or g.241256.CDS.3477 or g.241256.CDS.4691 or g.241256.CDS.2956. MetaNetX MNXR14923.
- L-aspartate + H+ -> beta-alanine + CO2 in the cytoplasm. Aspartate 1-Decarboxylase (EC 4.1.1.11, 4.1.1.15), encoded by 1089454.3.2231.peg. Rhea 19500; KEGG R00489; MetaNetX MNXR96077.
- beta-Aminopropion aldehyde + H2O + NAD+ -> beta-alanine + 2 H+ + NADH in the cytoplasm. Beta-Aminopropion Aldehyde:NAD+ Oxidoreductase, encoded by g.241256.CDS.5039 or g.241256.CDS.921 or g.241256.CDS.1283 or g.241256.CDS.4501 or g.241256.CDS.1808 or g.241256.CDS.1568 or g.241256.CDS.2638 or g.241256.CDS.3767 or g.241256.CDS.2871 or g.241256.CDS.2237 or g.241256.CDS.2956 or g.241256.CDS.4691 or g.241256.CDS.3477 or g.241256.CDS.1953 or g.241256.CDS.1221 or g.241256.CDS.2064 or g.241256.CDS.2965 or g.241256.CDS.4291 or g.241256.CDS.3522 or g.241256.CDS.3072 or g.241256.CDS.809 or g.241256.CDS.4733 or g.241256.CDS.3574 or g.241256.CDS.4252 or g.241256.CDS.1169. MetaNetX MNXR95891.

Genes: g.241256.CDS.67, g.241256.CDS.2737, g.241256.CDS.921, g.241256.CDS.5039, g.241256.CDS.1283, g.241256.CDS.4501, g.241256.CDS.1568, g.241256.CDS.1808, g.241256.CDS.3767, g.241256.CDS.2638, g.241256.CDS.2871, g.241256.CDS.2237, g.241256.CDS.4691, g.241256.CDS.2956, g.241256.CDS.3477, g.241256.CDS.1953, g.241256.CDS.1221, g.241256.CDS.2064, g.241256.CDS.2965, g.241256.CDS.4291, g.241256.CDS.3522, g.241256.CDS.3072, g.241256.CDS.809, g.241256.CDS.4733, g.241256.CDS.3574, g.241256.CDS.4252, g.241256.CDS.1169, g.241256.CDS.2893, 1089454.3.2231.peg

Subsystem: Beta-alanine metabolism